Vesicle trafficking > endocytic trafficking > ESCRT-mediated sorting > ESCRT-I complex > component VPS23
Saccharum spontaneum, MapMan bin assignment (PLAZA 5.0)

Identifier: 22.4.1.1.1
Parent bin: Vesicle trafficking > endocytic trafficking > ESCRT-mediated sorting > ESCRT-I complex

Genes assigned to this bin (2):
- Sspon.04G0023220-1B
- Sspon.04G0023220-2D
